Isopentenyl diphosphate biosynthesis via DXP pathway in Aliikangiella marina

Class: Isoprenoid biosynthesis. Proteins placed by automatic annotation (unreviewed entries).

Sub-pathway: isopentenyl diphosphate from 1-deoxy-D-xylulose 5-phosphate
Step 1 of 6: 1-deoxy-D-xylulose-5-phosphate reductoisomerase (EC 1.1.1.267). Genes: dxr (FLL45_10760, A0A545TDV0)
  2-C-methyl-D-erythritol 4-phosphate + NADP(+) = 1-deoxy-D-xylulose 5-phosphate + NADPH + H(+) [RHEA:13717]
Step 2 of 6: 2-C-methyl-D-erythritol 4-phosphate cytidylyltransferase (EC 2.7.7.60). Genes: ispD (FLL45_20750, A0A545T2Z0)
  2-C-methyl-D-erythritol 4-phosphate + CTP + H(+) = 4-CDP-2-C-methyl-D-erythritol + diphosphate [RHEA:13429]
Step 3 of 6: 4-(cytidine 5'-diphospho)-2-C-methyl-D-erythritol kinase (EC 2.7.1.148). Genes: ispE (FLL45_00460, A0A545TH56)
  4-CDP-2-C-methyl-D-erythritol + ATP = 4-CDP-2-C-methyl-D-erythritol 2-phosphate + ADP + H(+) [RHEA:18437]
Step 4 of 6: 2-C-methyl-D-erythritol 2,4-cyclodiphosphate synthase (EC 4.6.1.12). Genes: ispF (FLL45_20785, A0A545T305)
  4-CDP-2-C-methyl-D-erythritol 2-phosphate = 2-C-methyl-D-erythritol 2,4-cyclic diphosphate + CMP [RHEA:23864]
Step 5 of 6: (E)-4-hydroxy-3-methylbut-2-enyl-diphosphate synthase (flavodoxin) (EC 1.17.7.3). Genes: ispG (FLL45_09260, A0A545TD20)
  (2E)-4-hydroxy-3-methylbut-2-enyl diphosphate + oxidized [flavodoxin] + H2O + 2 H(+) = 2-C-methyl-D-erythritol 2,4-cyclic diphosphate + reduced [flavodoxin] [RHEA:43604]
Step 6 of 6: 4-hydroxy-3-methylbut-2-enyl diphosphate reductase (EC 1.17.7.4). Genes: ispH (FLL45_02400, A0A545TI05)
  dimethylallyl diphosphate + 2 oxidized [2Fe-2S]-[ferredoxin] + H2O = (2E)-4-hydroxy-3-methylbut-2-enyl diphosphate + 2 reduced [2Fe-2S]-[ferredoxin] + 2 H(+) [RHEA:24825]
  isopentenyl diphosphate + 2 oxidized [2Fe-2S]-[ferredoxin] + H2O = (2E)-4-hydroxy-3-methylbut-2-enyl diphosphate + 2 reduced [2Fe-2S]-[ferredoxin] + 2 H(+) [RHEA:24488]
